Reactions with no subsystem in Phormidium tenue NIES 30
Subsystem of EMBL GEMs Phormidium tenue NIES 30, a genome-scale metabolic model of Phormidium tenue NIES 30. It holds 14 reactions and 13 genes.

1. L-alanine dehydrogenase, EC 1.4.1.1
   H+ + NADH + Ammonium + Pyruvate -> L-Alanine + H2O + NAD+  (cytosol)
   Genes: WP_073607220.1

2. Biomass reaction
   0.000215957 10-Formyltetrahydrofolate + 0.497466 L-Alanine + 0.000215957 S-Adenosyl-L-methionine + 0.286451 L-Arginine + 0.233442 L-Asparagine + 0.233442 L-Aspartate + 52.4155 ATP + 0.00504062 Calcium + 0.00504062 Chloride + 0.000557809 CoA + 9.68419e-05 Co2+ + 0.129292 CTP + 0.000686609 Cu2+ + 0.0886878 L-Cysteine + 0.0253397 DATP + 0.0261638 DCTP + 0.0261638 DGTP + 0.0253397 DTTP + 0.000215957 FAD + 0.00650293 Fe2+ + 0.00756142 Fe3+ + 0.254849 L-Glutamine + 0.254849 L-Glutamate + 0.59329 Glycine + 0.208303 GTP + 47.0666 H2O + 0.0917461 L-Histidine + 0.281354 L-Isoleucine + 0.189029 Potassium + 0.436303 L-Leucine + 0.332324 L-Lysine + 0.148832 L-Methionine + 0.00840103 Magnesium + 0.000215957 5,10-Methylenetetrahydrofolate + 0.000669178 Mn2+ + 9.68419e-05 Menaquinol 8 + 0.00177318 NAD+ + 0.000432883 NADP+ + 0.179414 L-Phenylalanine + 0.214074 L-Proline + 0.000215957 Pyridoxal 5'-phosphate + 0.000215957 Riboflavin + 0.208977 L-Serine + 0.004201 Sulfate + 0.000215957 5,6,7,8-Tetrahydrofolate + 0.000215957 Thiamine diphosphate + 0.245675 L-Threonine + 0.0550478 L-Tryptophan + 0.133541 L-Tyrosine + 0.0968419 Undecaprenyl-diphospho-N-acetylmuramoyl-(N-acetylglucosamine)-L-ala-D-glu-meso-2,6-diaminopimeloyl-D-ala-D-ala + 0.139553 UTP + 0.409798 L-Valine + 0.000330231 Zinc -> 52.2462 ADP + 52.2462 H+ + 52.242 Phosphate + 0.749462 Diphosphate  (cytosol)

3. Alcohol dehydrogenase (propanol), EC 1.1.1.202
   NAD+ + 1-Propanol <-> H+ + NADH + Propanal  (cytosol)
   Genes: WP_073610342.1

4. Oxygen Independent coproporphyrinogen-III oxidase
   2 S-Adenosyl-L-methionine + Coproporphyrinogen III + 2 NADPH + 2 Ferredoxin (oxidized form 4:2) -> 2 CO2 + 2 5'-Deoxyadenosine + 2 H+ + 2 L-Methionine + 2 NADP+ + Protoporphyrinogen IX + 2 Ferredoxin (reduced form 4:2)  (cytosol)
   Genes: WP_073607126.1

5. Cysteine transaminase irreversible, EC 2.6.1.3
   L-Glutamate + Mercaptopyruvate -> 2-Oxoglutarate + L-Cysteine  (cytosol)
   Genes: WP_073609088.1

6. Cysteine lyase (nadph)
   L-Cysteine + H+ + NADPH -> L-Alanine + Hydrogen sulfide + NADP+  (cytosol)
   Genes: WP_073608222.1

7. NAD(P)H-flavin oxidoreductase, EC 1.5.1.39
   Reduced FMN + NADP+ -> FMN + H+ + NADPH  (cytosol)
   Genes: WP_073609495.1

8. Ferredoxin thioredoxin reductase, EC 1.8.7.2
   2 H+ + Oxidized thioredoxin + 2 Reduced ferredoxin -> Reduced thioredoxin + 2 Oxidized ferredoxin  (cytosol)
   Genes: WP_073609230.1

9. Glutaredoxin reductase, EC 1.8.4.2
   Glutaredoxin (oxidized) + 2 Reduced glutathione -> Glutaredoxin (reduced) + Oxidized glutathione  (cytosol)
   Genes: WP_073606456.1 or WP_073610310.1

10. 3 hydroxyacyl CoA dehydrogenase  acetoacetyl CoA
   Acetoacetyl-CoA + H+ + NADH <-> NAD+ + S 3 Hydroxybutyryl CoA  (cytosol)
   Genes: WP_073611046.1

11. 3 hydroxyacyl CoA dehydratase  3 hydroxybutanoyl CoA
   S 3 Hydroxybutyryl CoA <-> Crotonoyl-CoA + H2O  (cytosol)

12. Acetohydroxy acid isomeroreductase, EC 1.1.1.86
   (S)-2-Acetolactate + H+ + NADPH -> (R)-2,3-Dihydroxy-3-methylbutanoate + NADP+  (cytosol)
   Genes: WP_073609460.1

13. Methylmalonate semialdehyde dehydrogenase
   CoA + NAD+ + 2R 2 Methyl 3 oxopropanoate -> CO2 + NADH + Propanoyl-CoA  (cytosol)
   Genes: WP_073608082.1

14. Phosphoglycerate mutase, EC 5.4.2.12
   3-Phospho-D-glycerate <-> D-Glycerate 2-phosphate  (cytosol)
   Genes: WP_073608098.1

Genes: WP_073607220.1, WP_073610342.1, WP_073607126.1, WP_073608222.1, WP_073609088.1, WP_073609495.1, WP_073609230.1, WP_073606456.1, WP_073610310.1, WP_073611046.1, WP_073609460.1, WP_073608082.1, WP_073608098.1